One subsystem of AGORA2 Pseudomonas aeruginosa 2 1 26, a genome-scale metabolic model of Pseudomonas aeruginosa 2 1 26, version 2.01: 23 reactions and 25 genes.
Reactions are grouped by the subsystem they have in other AGORA2 strains.

reaction | equation | compartment | EC | gene rule | PMID
4-amino-4-deoxychorismate synthase | chorismate + L-glutamine -> 4-amino-4-deoxychorismate + L-glutamate | cytoplasm | 2.6.1.85 | HMPREF1030_RS26345 or HMPREF1030_RS20870 | -
4-aminobenzoate synthase | 4-amino-4-deoxychorismate -> 4-Aminobenzoate + proton + Pyruvate | cytoplasm | 4.1.3.38 | HMPREF1030_RS13625 | -
dihydropteroate synthase | 2-Amino-4-hydroxy-6-hydroxymethyl-7,8-dihydropteridine + 4-Aminobenzoate -> Dihydropteroate + Water | cytoplasm | 2.5.1.15 | HMPREF1030_RS16900 or HMPREF1030_RS26090 or HMPREF1030_RS16785 | -
dihydrofolate synthase | ATP + Dihydropteroate + L-glutamate -> ADP + 7,8-Dihydrofolate + proton + hydrogenphosphate | cytoplasm | 6.3.2.12 | HMPREF1030_RS12895 and HMPREF1030_RS12895 | -
dihydrofolate reductase | 7,8-Dihydrofolate + Nicotinamide adenine dinucleotide phosphate <-> Folate + Nicotinamide adenine dinucleotide phosphate - reduced | cytoplasm | 1.5.1.3 | HMPREF1030_RS11215 or HMPREF1030_RS24920 | -
Dihydrofolate Reductase | 7,8-Dihydrofolate + proton + Nicotinamide adenine dinucleotide phosphate - reduced <-> Nicotinamide adenine dinucleotide phosphate + 5,6,7,8-Tetrahydrofolate | cytoplasm | 1.5.1.3 | HMPREF1030_RS11215 or HMPREF1030_RS24920 | -
TetrahydrofolateL-glutamate gamma-ligase (ADP-forming) | ATP + L-glutamate + 5,6,7,8-Tetrahydrofolate -> ADP + proton + hydrogenphosphate + Tetrahydrofolyl-[Glu](2) | cytoplasm | 6.3.2.17 | HMPREF1030_RS12895 | -
rxn03005 | N2-Formyl-N1-(5-phospho-D-ribosyl)glycinamide + 2 proton + 5,6,7,8-Tetrahydrofolate <-> N1-(5-Phospho-D-ribosyl)glycinamide + Water + 5,10-Methenyltetrahydrofolate | cytoplasm | - | HMPREF1030_RS27880 | -
aminomethyltransferase | 5-formyltetrahydrofolate(2-) + proton <-> Water + 5,10-Methenyltetrahydrofolate | cytoplasm | - | HMPREF1030_RS33040 or HMPREF1030_RS35395 | -
Methenyltetrahydrofolate Cyclohydrolase | Water + 5,10-Methenyltetrahydrofolate <-> 10-Formyltetrahydrofolate + proton | cytoplasm | 3.5.4.9 | HMPREF1030_RS20680 | -
Folylpolyglutamate Synthetase (10Fthf) | 10-Formyltetrahydrofolate + ATP + 4 L-glutamate -> 10-formyltetrahydrofolate-[Glu](5) + ADP + 3 Water + proton + hydrogenphosphate | cytoplasm | 6.3.2.17 | HMPREF1030_RS12895 and HMPREF1030_RS12895 | -
formyltetrahydrofolate deformylase | 10-Formyltetrahydrofolate + Water -> Formate + proton + 5,6,7,8-Tetrahydrofolate | cytoplasm | 3.5.1.10 | HMPREF1030_RS32630 or HMPREF1030_RS33065 | -
Methylenetetrahydrofolate Dehydrogenase (NADP) | 5,10-Methylenetetrahydrofolate + Nicotinamide adenine dinucleotide phosphate <-> 5,10-Methenyltetrahydrofolate + Nicotinamide adenine dinucleotide phosphate - reduced | cytoplasm | 1.5.1.5 | HMPREF1030_RS20680 | -
dihydropteroate synthase | 2-Amino-4-hydroxy-6-hydroxymethyl-7,8-dihydropteridine diphosphate + 4-Aminobenzoate -> Dihydropteroate + Diphosphate | cytoplasm | 2.5.1.15 | HMPREF1030_RS16900 or HMPREF1030_RS26090 or HMPREF1030_RS16785 | -
alkaline phosphatase (Dihydroneopterin) | 7,8-dihydroneopterin 3-triphosphate(4-) + 3 Water -> Dihydroneopterin + 2 proton + 3 hydrogenphosphate | cytoplasm | 3.1.3.1 | HMPREF1030_RS35900 or HMPREF1030_RS37925 or HMPREF1030_RS11955 or HMPREF1030_RS08910 | -
dihydroneopterin aldolase | Dihydroneopterin -> 2-Amino-4-hydroxy-6-hydroxymethyl-7,8-dihydropteridine + glycolaldehyde | cytoplasm | 4.1.2.25 | HMPREF1030_RS26085 | -
2-amino-4-hydroxy-6-hydroxymethyldihydropteridine diphosphokinase | 2-Amino-4-hydroxy-6-hydroxymethyl-7,8-dihydropteridine + ATP -> 2-Amino-4-hydroxy-6-hydroxymethyl-7,8-dihydropteridine diphosphate + AMP + proton | cytoplasm | 2.7.6.3 | HMPREF1030_RS26090 or HMPREF1030_RS16785 | -
5-Formethyltetrahydrofolate Cyclo-Ligase | 5-formyltetrahydrofolate(2-) + ATP -> ADP + 5,10-Methenyltetrahydrofolate + hydrogenphosphate | cytoplasm | 6.3.3.2 | HMPREF1030_RS19360 | -
methylenetetrahydrofolate reductase NADPH2 | 5-Methyltetrahydrofolate + Nicotinamide adenine dinucleotide phosphate <-> 2 proton + 5,10-Methylenetetrahydrofolate + Nicotinamide adenine dinucleotide phosphate - reduced | cytoplasm | 1.5.1.20 | HMPREF1030_RS25330 | -
GTP 7, 8-8, 9-Dihydrolase | GTP + Water -> Formamidopyrimidine nucleoside triphosphate | cytoplasm | 3.5.4.16 | HMPREF1030_RS11210 or HMPREF1030_RS33660 | -
Formamidopyrimidine Nucleoside Triphosphate 7, 8-8, 9-Dihydrolase | Formamidopyrimidine nucleoside triphosphate + Water -> 2,5-Diaminopyrimidine nucleoside triphosphate + Formate + proton | cytoplasm | 3.5.4.16 | HMPREF1030_RS11210 or HMPREF1030_RS33660 | -
GTP 7, 8-8, 9-Dihydrolase | 2,5-Diaminopyrimidine nucleoside triphosphate -> 2,5-Diamino-6-(5-triphosphoryl-3,4-trihydroxy-2-oxopentyl)- amino-4-oxopyrimidine | cytoplasm | 3.5.4.16 | HMPREF1030_RS11210 or HMPREF1030_RS33660 | -
2-Amino-4-Hydroxy-6- (Erythro-1, 2, 3-Trihydroxypropyl) Dihydropteridine Triphosphate 7, 8-8, 9-Dihydrolase | 7,8-dihydroneopterin 3-triphosphate(4-) + Water -> 2,5-Diamino-6-(5-triphosphoryl-3,4-trihydroxy-2-oxopentyl)- amino-4-oxopyrimidine | cytoplasm | 3.5.4.16 | HMPREF1030_RS11210 or HMPREF1030_RS33660 or HMPREF1030_RS31970 | -

Genes: HMPREF1030_RS13625, HMPREF1030_RS26345, HMPREF1030_RS20870, HMPREF1030_RS35900, HMPREF1030_RS37925, HMPREF1030_RS11955, HMPREF1030_RS08910, HMPREF1030_RS11215, HMPREF1030_RS24920, HMPREF1030_RS12895, HMPREF1030_RS26085, HMPREF1030_RS16900, HMPREF1030_RS26090, HMPREF1030_RS16785, HMPREF1030_RS33040, HMPREF1030_RS35395, HMPREF1030_RS19360, HMPREF1030_RS32630, HMPREF1030_RS33065, HMPREF1030_RS25330, HMPREF1030_RS20680, HMPREF1030_RS27880, HMPREF1030_RS11210, HMPREF1030_RS33660, HMPREF1030_RS31970

Subsystem: Folate metabolism